Entner-Doudoroff pathway in Breoghania L-A4

Genome GCF_003432385.1 (Alphaproteobacteria); 1 of 1 orthologous groups present.

- Eda, 2-keto-3-deoxy-6-phosphogluconate aldolase (COG0800; EC 4.1.2.14): D1F64_RS05995 (WP_162901333.1, 237 aa), D1F64_RS06260 (WP_117411722.1, 210 aa)
  2-dehydro-3-deoxy-6-phospho-D-gluconate = D-glyceraldehyde 3-phosphate + pyruvate
